Starch and sucrose metabolism in Jiangella muralis DSM 45357
Subsystem of EMBL GEMs Jiangella muralis DSM 45357, a genome-scale metabolic model of Jiangella muralis DSM 45357. It holds 4 reactions and 5 genes.
The model file names no subsystems; reactions are grouped by the subsystem or pathway that their identifiers have in BiGG, VMH, KEGG or MetaCyc, so a group may be only a fragment of its pathway.

1. Beta-glucosidase (BGLA), EC 3.2.1.74
   H2O + Cellobiose → 2 D-Glucose  (cytosol)
   Genes: WP_083459973.1

2. Beta-glucoside kinase (BGLK)
   ATP + H2O + Cellobiose → ADP + D-Glucose 6-phosphate + D-Glucose + H+  (cytosol)
   Genes: WP_053207901.1

3. Alpha glucosidase (MALT), EC 3.2.1.20
   H2O + Maltose → 2 D-Glucose  (cytosol)
   Genes: WP_053204419.1 or WP_083459830.1

4. Maltose phosphorylase (MPL), EC 2.4.1.8
   Maltose + Phosphate → D-Glucose + Beta D Glucose 1 phosphate  (cytosol)
   Genes: WP_053205302.1